Folate biosynthesis in Photobacterium profundum SS9

Genome GCF_000196255.1 (Gammaproteobacteria); 8 of 9 orthologous groups present.

- FolE, GTP cyclohydrolase I (COG0302; EC 3.5.4.16): PBPR_RS10195 (WP_006232024.1, 217 aa)
- NIF3, GTP cyclohydrolase II (COG0327; EC 3.5.4.16): PBPR_RS05295 (WP_011217787.1, 252 aa)
- PhoA, Alkaline phosphatase (COG1785; EC 3.1.3.1): PBPR_RS20085 (WP_011220428.1, 114 aa)
- FolB, Dihydroneopterin aldolase (COG1539; EC 4.1.2.25): PBPR_RS02245 (WP_041393864.1, 117 aa)
- FolK, 7,8-dihydro-6-hydroxymethylpterin-pyrophosphokinase (COG0801; EC 2.7.6.3): PBPR_RS02250 (WP_011217224.1, 162 aa), PBPR_RS16140 (WP_011219734.1, 161 aa)
- FolP, Dihydropteroate synthase (COG0294; EC 2.5.1.15): PBPR_RS03080 (WP_041393889.1, 276 aa)
- FolC, Folylpolyglutamate synthase/Dihydrofolate synthase (COG0285; EC 6.3.2.12;EC 6.3.2.17): PBPR_RS13490 (WP_041394442.1, 421 aa)
- FolA, Dihydrofolate reductase (COG0262; EC 1.5.1.3): PBPR_RS02055 (WP_041393856.1, 164 aa), PBPR_RS20615 (WP_011220531.1, 177 aa)
Not found in this genome: FolE2 (COG1469)
